Organism: Melghirimyces algeriensis. Proteins placed by automatic annotation (unreviewed entries).

Sub-pathway: 1-deoxy-D-xylulose 5-phosphate from D-glyceraldehyde 3-phosphate and pyruvate
Step 1 of 1: 1-deoxy-D-xylulose-5-phosphate synthase (EC 2.2.1.7). Genes: dxs (SAMN06264849_101438, A0A521AZH8)
  D-glyceraldehyde 3-phosphate + pyruvate + H(+) = 1-deoxy-D-xylulose 5-phosphate + CO2 [RHEA:12605]

Pathway: 1-deoxy-D-xylulose 5-phosphate biosynthesis (metabolic intermediate biosynthesis) in Melghirimyces algeriensis.
